Organism: Meira miltonrushii. Proteins placed by automatic annotation (unreviewed entries).

Sub-pathway: S-methyl-5-thio-alpha-D-ribose 1-phosphate from S-methyl-5'-thioadenosine (phosphorylase route)
Step 1 of 1: S-methyl-5'-thioadenosine phosphorylase (EC 2.4.2.28). Genes: FA14DRAFT_67180 (A0A316V9M6)
  S-methyl-5'-thioadenosine + phosphate = 5-(methylsulfanyl)-alpha-D-ribose 1-phosphate + adenine [RHEA:11852]

Pathway: L-methionine biosynthesis via salvage pathway (amino-acid biosynthesis) in Meira miltonrushii.
